Organism: Mesosutterella multiformis. Proteins placed by automatic annotation (unreviewed entries).

Member: 6-carboxytetrahydropterin synthase (EC 4.1.2.50). Genes: MESMUL_15600 (A0A388SD99)
  7,8-dihydroneopterin 3'-triphosphate + H2O = 6-carboxy-5,6,7,8-tetrahydropterin + triphosphate + acetaldehyde + 2 H(+) [RHEA:27966]
Member: 7-carboxy-7-deazaguanine synthase (EC 4.3.99.3). Genes: queE (MESMUL_15610, A0A388SD08)
  6-carboxy-5,6,7,8-tetrahydropterin + H(+) = 7-carboxy-7-carbaguanine + NH4(+) [RHEA:27974]
Member: 7-cyano-7-deazaguanine synthase (EC 6.3.4.20). Genes: queC (MESMUL_00360, A0A388S8U1)
  7-carboxy-7-carbaguanine + NH4(+) + 2 ATP = 7-cyano-7-carbaguanine + 2 AMP + 2 diphosphate + 2 H(+) [RHEA:27982]

Pathway: 7-cyano-7-deazaguanine biosynthesis (purine metabolism) in Mesosutterella multiformis.
